# Metabolism of xenobiotics by cytochrome P450 - Pongo pygmaeus (Bornean orangutan)
KEGG pathway ppyg00980
Organism: Pongo pygmaeus (Bornean orangutan) (Eukaryotes > Animals > Mammals > Primates)
Derived from the reference map by orthology, which does not show that the pathway is active here.
Class: Metabolism > Xenobiotics biodegradation and metabolism

Reactions
  Naphthalene => (1S,2R)-Naphthalene 1,2-oxide + (1R,2S)-Naphthalene 1,2-oxide. Naphthalene + NADPH + Oxygen + H+ <=> (1R,2S)-Naphthalene 1,2-oxide + NADP+ + H2O (R07000, EC 1.14.14.1, 1.14.14.-). Catalysed by cytochrome P450 family 1 subfamily A1: CYP1A1 (129014419); cytochrome P450 family 1 subfamily A2: CYP1A2 (129014441); cytochrome P450 family 2 subfamily E1: CYP2E1 (129006033); cytochrome P450 family 2 subfamily F: 129021068; cytochrome P450 family 2 subfamily S1: CYP2S1 (129021007); cytochrome P450 family 2 subfamily A6: 129019418; cytochrome P450 family 3 subfamily A4: CYP3A4 (129041698); cytochrome P450 family 2 subfamily B6: 129020761, 129020845.
  (1R,2S)-Naphthalene 1,2-oxide => (1R)-Hydroxy-(2R)-glutathionyl-1,2-dihydronaphthalene. (1R,2S)-Naphthalene 1,2-oxide + Glutathione <=> (1R)-Hydroxy-(2R)-glutathionyl-1,2-dihydronaphthalene (R07002, EC 2.5.1.18). Catalysed by glutathione S-transferase: GSTO2 (129006366), GSTO1 (129006367), MGST1 (129010647), MGST3 (129012761), 129022959, 129022960, 129022961, 129022970, 129022971, 129023142, 129024124, GSTM2 (129024415), GSTM4 (129024480), GSTM3 (129030271), 129030288, 129033978, MGST2 (129034743), 129038374, 129038562, 129038789, 129038800, 129038803, 129038944, 129038957, 129039050, 129039051, 129039292; prostaglandin-H2 D-isomerase / glutathione transferase: HPGDS (129034950); glutathione S-transferase kappa 1: GSTK1 (129039980); glutathione S-transferase P: GSTP1 (129008235).
  (1R,2S)-Naphthalene 1,2-oxide => 1,2-Dihydronaphthalene-1,2-diol. (1R,2S)-Naphthalene 1,2-oxide + H2O <=> 1,2-Dihydronaphthalene-1,2-diol (R07013, EC 3.3.2.9). Catalysed by microsomal epoxide hydrolase: EPHX1 (129044266), 129044281.
  1,2-Dihydronaphthalene-1,2-diol => Naphthalene-1,2-diol. 1,2-Dihydronaphthalene-1,2-diol + NADP+ <=> Naphthalene-1,2-diol + NADPH + H+ (R07015, EC 1.3.1.20). Catalysed by dihydrodiol dehydrogenase / D-xylose 1-dehydrogenase (NADP): DHDH (129021140); 20alpha/3alpha-hydroxysteroid dehydrogenase / dihydrodiol dehydrogenase: 129006867, 129006872.
  (1S,2R)-Naphthalene 1,2-oxide => (1R)-Glutathionyl-(2R)-hydroxy-1,2-dihydronaphthalene. (1S,2R)-Naphthalene 1,2-oxide + Glutathione <=> (1R)-Glutathionyl-(2R)-hydroxy-1,2-dihydronaphthalene (R07003, EC 2.5.1.18). Catalysed by glutathione S-transferase: GSTO2, GSTO1, MGST1, MGST3, 129022959, 129022960, 129022961, 129022970, 129022971, 129023142, 129024124, GSTM2, GSTM4, GSTM3, 129030288, 129033978, MGST2, 129038374, 129038562, 129038789, 129038800, 129038803, 129038944, 129038957, 129039050, 129039051, 129039292; prostaglandin-H2 D-isomerase / glutathione transferase: HPGDS; glutathione S-transferase kappa 1: GSTK1; glutathione S-transferase P: GSTP1.
  (1S,2R)-Naphthalene 1,2-oxide => (1S)-Hydroxy-(2S)-glutathionyl-1,2-dihydronaphthalene. (1S,2R)-Naphthalene 1,2-oxide + Glutathione <=> (1S)-Hydroxy-(2S)-glutathionyl-1,2-dihydronaphthalene (R07004, EC 2.5.1.18). Catalysed by glutathione S-transferase: GSTO2, GSTO1, MGST1, MGST3, 129022959, 129022960, 129022961, 129022970, 129022971, 129023142, 129024124, GSTM2, GSTM4, GSTM3, 129030288, 129033978, MGST2, 129038374, 129038562, 129038789, 129038800, 129038803, 129038944, 129038957, 129039050, 129039051, 129039292; prostaglandin-H2 D-isomerase / glutathione transferase: HPGDS; glutathione S-transferase kappa 1: GSTK1; glutathione S-transferase P: GSTP1.
  (1S,2R)-Naphthalene 1,2-oxide => 1,2-Dihydronaphthalene-1,2-diol. (1S,2R)-Naphthalene 1,2-oxide + H2O <=> 1,2-Dihydronaphthalene-1,2-diol (R07014, EC 3.3.2.9). Catalysed by microsomal epoxide hydrolase: EPHX1, 129044281.
  Naphthalene => (1S,2R)-Naphthalene 1,2-oxide + (1R,2S)-Naphthalene 1,2-oxide. Naphthalene + NADPH + Oxygen + H+ <=> (1S,2R)-Naphthalene 1,2-oxide + NADP+ + H2O (R07001, EC 1.14.14.1, 1.14.14.-). Catalysed by cytochrome P450 family 1 subfamily A1: CYP1A1; cytochrome P450 family 1 subfamily A2: CYP1A2; cytochrome P450 family 2 subfamily E1: CYP2E1; cytochrome P450 family 2 subfamily F: 129021068; cytochrome P450 family 2 subfamily S1: CYP2S1; cytochrome P450 family 2 subfamily A6: 129019418; cytochrome P450 family 3 subfamily A4: CYP3A4.
  1-Nitronaphthalene => 1-Nitronaphthalene-5,6-oxide + 1-Nitronaphthalene-7,8-oxide. 1-Nitronaphthalene + NADPH + Oxygen + H+ <=> 1-Nitronaphthalene-7,8-oxide + NADP+ + H2O (R07021, EC 1.14.14.1, 1.14.14.-). Catalysed by cytochrome P450 family 1 subfamily A1: CYP1A1; cytochrome P450 family 1 subfamily A2: CYP1A2; cytochrome P450 family 2 subfamily E1: CYP2E1.
  1-Nitronaphthalene-7,8-oxide => 1-Nitro-7-hydroxy-8-glutathionyl-7,8-dihydronaphthalene. 1-Nitronaphthalene-7,8-oxide + Glutathione <=> 1-Nitro-7-hydroxy-8-glutathionyl-7,8-dihydronaphthalene (R07023, EC 2.5.1.18). Catalysed by glutathione S-transferase: GSTO2, GSTO1, MGST1, MGST3, 129022959, 129022960, 129022961, 129022970, 129022971, 129023142, 129024124, GSTM2, GSTM4, GSTM3, 129030288, 129033978, MGST2, 129038374, 129038562, 129038789, 129038800, 129038803, 129038944, 129038957, 129039050, 129039051, 129039292; prostaglandin-H2 D-isomerase / glutathione transferase: HPGDS; glutathione S-transferase kappa 1: GSTK1; glutathione S-transferase P: GSTP1.
  1-Nitronaphthalene-7,8-oxide => 1-Nitro-7-glutathionyl-8-hydroxy-7,8-dihydronaphthalene. 1-Nitronaphthalene-7,8-oxide + Glutathione <=> 1-Nitro-7-glutathionyl-8-hydroxy-7,8-dihydronaphthalene (R07024, EC 2.5.1.18). Catalysed by glutathione S-transferase: GSTO2, GSTO1, MGST1, MGST3, 129022959, 129022960, 129022961, 129022970, 129022971, 129023142, 129024124, GSTM2, GSTM4, GSTM3, 129030288, 129033978, MGST2, 129038374, 129038562, 129038789, 129038800, 129038803, 129038944, 129038957, 129039050, 129039051, 129039292; prostaglandin-H2 D-isomerase / glutathione transferase: HPGDS; glutathione S-transferase kappa 1: GSTK1; glutathione S-transferase P: GSTP1.
  1-Nitronaphthalene-5,6-oxide => 1-Nitro-5-hydroxy-6-glutathionyl-5,6-dihydronaphthalene. 1-Nitronaphthalene-5,6-oxide + Glutathione <=> 1-Nitro-5-hydroxy-6-glutathionyl-5,6-dihydronaphthalene (R07025, EC 2.5.1.18). Catalysed by glutathione S-transferase: GSTO2, GSTO1, MGST1, MGST3, 129022959, 129022960, 129022961, 129022970, 129022971, 129023142, 129024124, GSTM2, GSTM4, GSTM3, 129030288, 129033978, MGST2, 129038374, 129038562, 129038789, 129038800, 129038803, 129038944, 129038957, 129039050, 129039051, 129039292; prostaglandin-H2 D-isomerase / glutathione transferase: HPGDS; glutathione S-transferase kappa 1: GSTK1; glutathione S-transferase P: GSTP1.
  1-Nitronaphthalene-5,6-oxide => 1-Nitro-5-glutathionyl-6-hydroxy-5,6-dihydronaphthalene. 1-Nitronaphthalene-5,6-oxide + Glutathione <=> 1-Nitro-5-glutathionyl-6-hydroxy-5,6-dihydronaphthalene (R07026, EC 2.5.1.18). Catalysed by glutathione S-transferase: GSTO2, GSTO1, MGST1, MGST3, 129022959, 129022960, 129022961, 129022970, 129022971, 129023142, 129024124, GSTM2, GSTM4, GSTM3, 129030288, 129033978, MGST2, 129038374, 129038562, 129038789, 129038800, 129038803, 129038944, 129038957, 129039050, 129039051, 129039292; prostaglandin-H2 D-isomerase / glutathione transferase: HPGDS; glutathione S-transferase kappa 1: GSTK1; glutathione S-transferase P: GSTP1.
  1-Nitronaphthalene-5,6-oxide => 1-Nitro-5,6-dihydroxy-dihydronaphthalene. 1-Nitronaphthalene-5,6-oxide + H2O <=> 1-Nitro-5,6-dihydroxy-dihydronaphthalene (R07027, EC 3.3.2.9). Catalysed by microsomal epoxide hydrolase: EPHX1, 129044281.
  1-Nitronaphthalene => 1-Nitronaphthalene-5,6-oxide + 1-Nitronaphthalene-7,8-oxide. 1-Nitronaphthalene + NADPH + Oxygen + H+ <=> 1-Nitronaphthalene-5,6-oxide + NADP+ + H2O (R07022, EC 1.14.14.1, 1.14.14.-). Catalysed by cytochrome P450 family 1 subfamily A1: CYP1A1; cytochrome P450 family 1 subfamily A2: CYP1A2; cytochrome P450 family 2 subfamily E1: CYP2E1.
  Bromobenzene => Bromobenzene-3,4-oxide. Bromobenzene + NADPH + Oxygen + H+ <=> Bromobenzene-3,4-oxide + NADP+ + H2O (R07066, EC 1.14.14.-). Catalysed by cytochrome P450 family 2 subfamily E1: CYP2E1.
  Bromobenzene-3,4-oxide => 3,4-Dihydro-3-hydroxy-4-S-glutathionyl bromobenzene. Bromobenzene-3,4-oxide + Glutathione <=> 3,4-Dihydro-3-hydroxy-4-S-glutathionyl bromobenzene (R07069, EC 2.5.1.18). Catalysed by glutathione S-transferase: GSTO2, GSTO1, MGST1, MGST3, 129022959, 129022960, 129022961, 129022970, 129022971, 129023142, 129024124, GSTM2, GSTM4, GSTM3, 129030288, 129033978, MGST2, 129038374, 129038562, 129038789, 129038800, 129038803, 129038944, 129038957, 129039050, 129039051, 129039292; prostaglandin-H2 D-isomerase / glutathione transferase: HPGDS; glutathione S-transferase kappa 1: GSTK1; glutathione S-transferase P: GSTP1.
  Bromobenzene-3,4-oxide => Bromobenzene-3,4-dihydrodiol. Bromobenzene-3,4-oxide + H2O <=> Bromobenzene-3,4-dihydrodiol (R07071, EC 3.3.2.9). Catalysed by microsomal epoxide hydrolase: EPHX1, 129044281.
  4-Bromophenol => 4-Bromophenol-2,3-epoxide. 4-Bromophenol + NADPH + Oxygen + H+ <=> 4-Bromophenol-2,3-epoxide + NADP+ + H2O (R07075, EC 1.14.14.-). Catalysed by cytochrome P450 family 2 subfamily E1: CYP2E1.
  Bromobenzene => Bromobenzene-2,3-oxide. Bromobenzene + NADPH + Oxygen + H+ <=> Bromobenzene-2,3-oxide + NADP+ + H2O (R07068, EC 1.14.14.-). Catalysed by cytochrome P450 family 2 subfamily E1: CYP2E1.
  Bromobenzene-2,3-oxide => 2,3-Dihydro-2-S-glutathionyl-3-hydroxy bromobenzene. Bromobenzene-2,3-oxide + Glutathione <=> 2,3-Dihydro-2-S-glutathionyl-3-hydroxy bromobenzene (R07070, EC 2.5.1.18). Catalysed by glutathione S-transferase: GSTO2, GSTO1, MGST1, MGST3, 129022959, 129022960, 129022961, 129022970, 129022971, 129023142, 129024124, GSTM2, GSTM4, GSTM3, 129030288, 129033978, MGST2, 129038374, 129038562, 129038789, 129038800, 129038803, 129038944, 129038957, 129039050, 129039051, 129039292; prostaglandin-H2 D-isomerase / glutathione transferase: HPGDS; glutathione S-transferase kappa 1: GSTK1; glutathione S-transferase P: GSTP1.
  Bromobenzene-2,3-oxide => Bromobenzene-2,3-dihydrodiol. Bromobenzene-2,3-oxide + H2O <=> Bromobenzene-2,3-dihydrodiol (R07072, EC 3.3.2.9). Catalysed by microsomal epoxide hydrolase: EPHX1, 129044281.
  Benzo[a]pyrene => Benzo[a]pyrene-4,5-oxide + Benzo[a]pyrene-9,10-oxide + Benzo[a]pyrene-7,8-oxide. Benzo[a]pyrene + NADPH + Oxygen + H+ <=> Benzo[a]pyrene-9,10-oxide + NADP+ + H2O (R07079, EC 1.14.14.1, 1.14.14.-). Catalysed by cytochrome P450 family 1 subfamily A1: CYP1A1; cytochrome P450 family 1 subfamily B1: CYP1B1 (129030233); cytochrome P450 family 3 subfamily A4: CYP3A4; cytochrome P450 family 2 subfamily C9: 129006530.
  Benzo[a]pyrene-7,8-oxide => Benzo[a]pyrene-7,8-dihydrodiol. Benzo[a]pyrene-7,8-oxide + H2O <=> Benzo[a]pyrene-7,8-dihydrodiol (R07082, EC 3.3.2.9). Catalysed by microsomal epoxide hydrolase: EPHX1, 129044281.
  Benzo[a]pyrene-7,8-dihydrodiol => 7,8-Dihydro-7-hydroxy-8-S-glutathionyl-benzo[a]pyrene. Benzo[a]pyrene-7,8-dihydrodiol + Glutathione <=> 7,8-Dihydro-7-hydroxy-8-S-glutathionyl-benzo[a]pyrene + H2O (R07084, EC 2.5.1.18). Catalysed by glutathione S-transferase: GSTO2, GSTO1, MGST1, MGST3, 129022959, 129022960, 129022961, 129022970, 129022971, 129023142, 129024124, GSTM2, GSTM4, GSTM3, 129030288, 129033978, MGST2, 129038374, 129038562, 129038789, 129038800, 129038803, 129038944, 129038957, 129039050, 129039051, 129039292; prostaglandin-H2 D-isomerase / glutathione transferase: HPGDS; glutathione S-transferase kappa 1: GSTK1; glutathione S-transferase P: GSTP1.
  Benzo[a]pyrene-7,8-dihydrodiol => Benzo[a]pyrene-7,8-dihydrodiol-9,10-oxide. Benzo[a]pyrene-7,8-dihydrodiol + NADPH + Oxygen + H+ <=> Benzo[a]pyrene-7,8-dihydrodiol-9,10-oxide + NADP+ + H2O (R07085, EC 1.14.14.1, 1.14.14.-). Catalysed by cytochrome P450 family 1 subfamily A1: CYP1A1; cytochrome P450 family 1 subfamily B1: CYP1B1; cytochrome P450 family 3 subfamily A4: CYP3A4; cytochrome P450 family 2 subfamily C9: 129006530.
  9-Hydroxybenzo[a]pyrene => 9-Hydroxybenzo[a]pyrene-4,5-oxide. 9-Hydroxybenzo[a]pyrene + NADPH + Oxygen + H+ <=> 9-Hydroxybenzo[a]pyrene-4,5-oxide + NADP+ + H2O (R07087, EC 1.14.14.1, 1.14.14.-). Catalysed by cytochrome P450 family 1 subfamily A1: CYP1A1; cytochrome P450 family 1 subfamily B1: CYP1B1; cytochrome P450 family 3 subfamily A4: CYP3A4; cytochrome P450 family 2 subfamily C9: 129006530.
  Benzo[a]pyrene-4,5-oxide => 4,5-Dihydro-4-hydroxy-5-S-glutathionyl-benzo[a]pyrene. Benzo[a]pyrene-4,5-oxide + Glutathione <=> 4,5-Dihydro-4-hydroxy-5-S-glutathionyl-benzo[a]pyrene (R07083, EC 2.5.1.18). Catalysed by glutathione S-transferase: GSTO2, GSTO1, MGST1, MGST3, 129022959, 129022960, 129022961, 129022970, 129022971, 129023142, 129024124, GSTM2, GSTM4, GSTM3, 129030288, 129033978, MGST2, 129038374, 129038562, 129038789, 129038800, 129038803, 129038944, 129038957, 129039050, 129039051, 129039292; prostaglandin-H2 D-isomerase / glutathione transferase: HPGDS; glutathione S-transferase kappa 1: GSTK1; glutathione S-transferase P: GSTP1.
  Benzo[a]pyrene => Benzo[a]pyrene-4,5-oxide + Benzo[a]pyrene-9,10-oxide + Benzo[a]pyrene-7,8-oxide. Benzo[a]pyrene + NADPH + Oxygen + H+ <=> Benzo[a]pyrene-7,8-oxide + NADP+ + H2O (R07080, EC 1.14.14.1, 1.14.14.-). Catalysed by cytochrome P450 family 1 subfamily A1: CYP1A1; cytochrome P450 family 1 subfamily B1: CYP1B1; cytochrome P450 family 3 subfamily A4: CYP3A4; cytochrome P450 family 2 subfamily C9: 129006530.
  Benzo[a]pyrene => Benzo[a]pyrene-4,5-oxide + Benzo[a]pyrene-9,10-oxide + Benzo[a]pyrene-7,8-oxide. Benzo[a]pyrene + NADPH + Oxygen + H+ <=> Benzo[a]pyrene-4,5-oxide + NADP+ + H2O (R07081, EC 1.14.14.1, 1.14.14.-). Catalysed by cytochrome P450 family 1 subfamily A1: CYP1A1; cytochrome P450 family 1 subfamily B1: CYP1B1; cytochrome P450 family 3 subfamily A4: CYP3A4; cytochrome P450 family 2 subfamily C9: 129006530.
  1,1-Dichloroethylene => 2,2-Dichloroacetaldehyde. 1,1-Dichloroethylene + NADPH + Oxygen + H+ <=> 2,2-Dichloroacetaldehyde + NADP+ + H2O (R07088, EC 1.14.14.-). Catalysed by cytochrome P450 family 2 subfamily E1: CYP2E1.
  2,2-Dichloroacetaldehyde => S-(2,2-Dichloro-1-hydroxy)ethyl glutathione. 2,2-Dichloroacetaldehyde + Glutathione <=> S-(2,2-Dichloro-1-hydroxy)ethyl glutathione (R07091, EC 2.5.1.18). Catalysed by glutathione S-transferase: GSTO2, GSTO1, MGST1, MGST3, 129022959, 129022960, 129022961, 129022970, 129022971, 129023142, 129024124, GSTM2, GSTM4, GSTM3, 129030288, 129033978, MGST2, 129038374, 129038562, 129038789, 129038800, 129038803, 129038944, 129038957, 129039050, 129039051, 129039292; prostaglandin-H2 D-isomerase / glutathione transferase: HPGDS; glutathione S-transferase kappa 1: GSTK1; glutathione S-transferase P: GSTP1.
  1,1-Dichloroethylene => 1,1-Dichloroethylene epoxide. 1,1-Dichloroethylene + NADPH + Oxygen + H+ <=> 1,1-Dichloroethylene epoxide + NADP+ + H2O (R07089, EC 1.14.14.-). Catalysed by cytochrome P450 family 2 subfamily E1: CYP2E1.
  1,1-Dichloroethylene epoxide => 2-(S-Glutathionyl)acetyl chloride. 1,1-Dichloroethylene epoxide + Glutathione <=> 2-(S-Glutathionyl)acetyl chloride + Hydrochloric acid (R07092, EC 2.5.1.18). Catalysed by glutathione S-transferase: GSTO2, GSTO1, MGST1, MGST3, 129022959, 129022960, 129022961, 129022970, 129022971, 129023142, 129024124, GSTM2, GSTM4, GSTM3, 129030288, 129033978, MGST2, 129038374, 129038562, 129038789, 129038800, 129038803, 129038944, 129038957, 129039050, 129039051, 129039292; prostaglandin-H2 D-isomerase / glutathione transferase: HPGDS; glutathione S-transferase kappa 1: GSTK1; glutathione S-transferase P: GSTP1.
  2-(S-Glutathionyl)acetyl chloride => 2-(S-Glutathionyl)acetyl glutathione. 2-(S-Glutathionyl)acetyl chloride + Glutathione <=> 2-(S-Glutathionyl)acetyl glutathione + Hydrochloric acid (R07094, EC 2.5.1.18). Catalysed by glutathione S-transferase: GSTO2, GSTO1, MGST1, MGST3, 129022959, 129022960, 129022961, 129022970, 129022971, 129023142, 129024124, GSTM2, GSTM4, GSTM3, 129030288, 129033978, MGST2, 129038374, 129038562, 129038789, 129038800, 129038803, 129038944, 129038957, 129039050, 129039051, 129039292; prostaglandin-H2 D-isomerase / glutathione transferase: HPGDS; glutathione S-transferase kappa 1: GSTK1; glutathione S-transferase P: GSTP1.
  1,1-Dichloroethylene => Chloroacetyl chloride. 1,1-Dichloroethylene + NADPH + Oxygen + H+ <=> Chloroacetyl chloride + NADP+ + H2O (R07090, EC 1.14.14.-). Catalysed by cytochrome P450 family 2 subfamily E1: CYP2E1.
  Chloroacetyl chloride => S-(2-Chloroacetyl)glutathione. Chloroacetyl chloride + Glutathione <=> S-(2-Chloroacetyl)glutathione + Hydrochloric acid (R07093, EC 2.5.1.18). Catalysed by glutathione S-transferase: GSTO2, GSTO1, MGST1, MGST3, 129022959, 129022960, 129022961, 129022970, 129022971, 129023142, 129024124, GSTM2, GSTM4, GSTM3, 129030288, 129033978, MGST2, 129038374, 129038562, 129038789, 129038800, 129038803, 129038944, 129038957, 129039050, 129039051, 129039292; prostaglandin-H2 D-isomerase / glutathione transferase: HPGDS; glutathione S-transferase kappa 1: GSTK1; glutathione S-transferase P: GSTP1.
  Trichloroethene => TCE epoxide. Trichloroethene + NADPH + Oxygen + H+ <=> TCE epoxide + NADP+ + H2O (R07098, EC 1.14.14.1, 1.14.14.-). Catalysed by cytochrome P450 family 1 subfamily A1: CYP1A1; cytochrome P450 family 1 subfamily A2: CYP1A2; cytochrome P450 family 2 subfamily E1: CYP2E1.
  Trichloroethene <=> Chloral. Trichloroethene + NADPH + Oxygen + H+ <=> Chloral + NADP+ + H2O (R07099, EC 1.14.14.1, 1.14.14.-). Catalysed by cytochrome P450 family 1 subfamily A1: CYP1A1; cytochrome P450 family 1 subfamily A2: CYP1A2; cytochrome P450 family 2 subfamily E1: CYP2E1.
  Chloral hydrate => Trichloroacetate. Chloral hydrate + NAD+ <=> Trichloroacetate + NADH + H+ (R07104, EC 1.2.1.5). Catalysed by aldehyde dehydrogenase (NAD(P)+): ALDH3B2 (129008225), ALDH3B1 (129008497), ALDH3A1 (129017754).
  Chloral hydrate => Trichloroethanol. Chloral hydrate + NADH + H+ <=> Trichloroethanol + NAD+ + H2O (R07105, EC 1.1.1.1). Catalysed by S-(hydroxymethyl)glutathione dehydrogenase / alcohol dehydrogenase: ADH5 (129035180), 129037903; alcohol dehydrogenase 1/7: ADH1B (129035182), 129035183, 129035185, ADH7 (129035190); alcohol dehydrogenase 6: ADH6 (129035186); alcohol dehydrogenase 4: ADH4 (129035181).
  Trichloroethanol <=> Trichloroethanol glucuronide. Trichloroethanol + UDP-glucuronate <=> Trichloroethanol glucuronide + UDP (R07106, EC 2.4.1.17). Catalysed by glucuronosyltransferase: 129031206, 129031627, 129032058, 134739304, 134739315, UGT2B4 (134739318), 134739319, UGT2B17 (134739427), 134739428, 134739429, 134739430, 134739431, 134739432, 134739433.
  Trichloroethanol => Trichloroacetate. Trichloroethanol + 2 NADPH + 2 Oxygen + 2 H+ <=> Trichloroacetate + 2 NADP+ + 3 H2O (R07107, EC 1.14.14.-). Catalysed by cytochrome P450 family 2 subfamily E1: CYP2E1.
  Trichloroethene => S-(1,2-Dichlorovinyl)glutathione. Trichloroethene + Glutathione <=> S-(1,2-Dichlorovinyl)glutathione + Hydrochloric acid (R07100, EC 2.5.1.18). Catalysed by glutathione S-transferase: GSTO2, GSTO1, MGST1, MGST3, 129022959, 129022960, 129022961, 129022970, 129022971, 129023142, 129024124, GSTM2, GSTM4, GSTM3, 129030288, 129033978, MGST2, 129038374, 129038562, 129038789, 129038800, 129038803, 129038944, 129038957, 129039050, 129039051, 129039292; prostaglandin-H2 D-isomerase / glutathione transferase: HPGDS; glutathione S-transferase kappa 1: GSTK1; glutathione S-transferase P: GSTP1.
  1,2-Dibromoethane => 2-Bromoacetaldehyde. 1,2-Dibromoethane + NADPH + Oxygen + H+ <=> 2-Bromoacetaldehyde + NADP+ + H2O + Hydrobromic acid (R07112, EC 1.14.14.-). Catalysed by cytochrome P450 family 2 subfamily E1: CYP2E1.
  2-Bromoacetaldehyde => S-(Formylmethyl)glutathione. 2-Bromoacetaldehyde + Glutathione <=> S-(Formylmethyl)glutathione + Hydrobromic acid (R07116, EC 2.5.1.18). Catalysed by glutathione S-transferase: GSTO2, GSTO1, MGST1, MGST3, 129022959, 129022960, 129022961, 129022970, 129022971, 129023142, 129024124, GSTM2, GSTM4, GSTM3, 129030288, 129033978, MGST2, 129038374, 129038562, 129038789, 129038800, 129038803, 129038944, 129038957, 129039050, 129039051, 129039292; prostaglandin-H2 D-isomerase / glutathione transferase: HPGDS; glutathione S-transferase kappa 1: GSTK1; glutathione S-transferase P: GSTP1.
  1,2-Dibromoethane => Glutathione episulfonium ion. 1,2-Dibromoethane + Glutathione + H+ <=> Glutathione episulfonium ion + 2 Hydrobromic acid (R07113, EC 2.5.1.18). Catalysed by glutathione S-transferase: GSTO2, GSTO1, MGST1, MGST3, 129022959, 129022960, 129022961, 129022970, 129022971, 129023142, 129024124, GSTM2, GSTM4, GSTM3, 129030288, 129033978, MGST2, 129038374, 129038562, 129038789, 129038800, 129038803, 129038944, 129038957, 129039050, 129039051, 129039292; prostaglandin-H2 D-isomerase / glutathione transferase: HPGDS; glutathione S-transferase kappa 1: GSTK1; glutathione S-transferase P: GSTP1.
  Aflatoxin B1 => Aflatoxin Q1. Aflatoxin B1 + Oxygen + NADPH + H+ <=> Aflatoxin Q1 + H2O + NADP+ (R09404, EC 1.14.14.1, 1.14.14.-). Catalysed by cytochrome P450 family 3 subfamily A4: CYP3A4; cytochrome P450 family 3 subfamily A5: CYP3A5 (129041703).
  Aflatoxin B1 => Aflatoxin M1. Aflatoxin B1 + Oxygen + NADPH + H+ <=> Aflatoxin M1 + H2O + NADP+ (R09405, EC 1.14.14.1). Catalysed by cytochrome P450 family 1 subfamily A2: CYP1A2.
  Aflatoxin M1 => Aflatoxin-M1-8,9-epoxide. Aflatoxin M1 + Oxygen + NADPH + H+ <=> Aflatoxin-M1-8,9-epoxide + H2O + NADP+ (R09406, EC 1.14.14.1). Catalysed by cytochrome P450 family 2 subfamily A13: 129020009.
  Aflatoxin B1 => Aflatoxin B1-endo-8,9-epoxide. Aflatoxin B1 + Oxygen + NADPH + H+ <=> Aflatoxin B1-endo-8,9-epoxide + H2O + NADP+ (R09407, EC 1.14.14.1). Catalysed by cytochrome P450 family 1 subfamily A2: CYP1A2.
  Aflatoxin B1 => Aflatoxin B1-exo-8,9-epoxide. Aflatoxin B1 + Oxygen + NADPH + H+ <=> Aflatoxin B1-exo-8,9-epoxide + H2O + NADP+ (R09408, EC 1.14.14.1, 1.14.14.-). Catalysed by cytochrome P450 family 1 subfamily A2: CYP1A2; cytochrome P450 family 2 subfamily A6: 129019418; cytochrome P450 family 2 subfamily A13: 129020009; cytochrome P450 family 3 subfamily A4: CYP3A4; cytochrome P450 family 3 subfamily A5: CYP3A5.
  Aflatoxin B1-exo-8,9-epoxide => Aflatoxin B1exo-8,9-epoxide-GSH. Aflatoxin B1-exo-8,9-epoxide + Glutathione <=> Aflatoxin B1exo-8,9-epoxide-GSH (R09409, EC 2.5.1.18). Catalysed by glutathione S-transferase: GSTO2, GSTO1, MGST1, MGST3, 129022959, 129022960, 129022961, 129022970, 129022971, 129023142, 129024124, GSTM2, GSTM4, GSTM3, 129030288, 129033978, MGST2, 129038374, 129038562, 129038789, 129038800, 129038803, 129038944, 129038957, 129039050, 129039051, 129039292; prostaglandin-H2 D-isomerase / glutathione transferase: HPGDS; glutathione S-transferase kappa 1: GSTK1; glutathione S-transferase P: GSTP1.
  Aflatoxin B1-exo-8,9-epoxide => Aflatoxin B1 diol. Aflatoxin B1-exo-8,9-epoxide + H2O <=> Aflatoxin B1 diol (R09410, EC 3.3.2.9). Catalysed by microsomal epoxide hydrolase: EPHX1, 129044281.
  Aflatoxin B1 dialdehyde <=> 1,2,3,4-Tetrahydro-alpha,7-dihydroxy-beta-(hydroxymethyl)-9-methoxy-3,4-dioxocyclopenta[c][1]benzopyran-6-propanal (R09412). Catalysed by aflatoxin B1 aldehyde reductase: 129045240, 129045242, 129045249.
  1,2,3,4-Tetrahydro-alpha,7-dihydroxy-beta-(hydroxymethyl)-9-methoxy-3,4-dioxocyclopenta[c][1]benzopyran-6-propanal <=> 6-[2,3-Dihydroxy-1-(hydroxymethyl)propyl]-1,2-dihydro-7-hydroxy-9-methoxy-cyclopenta[c][1]benzopyran-3,4-dione (R09414). Catalysed by aflatoxin B1 aldehyde reductase: 129045240, 129045242, 129045249.
  Aflatoxin B1 dialdehyde <=> alpha-(1,2-Dihydroxyethyl)-1,2,3,4-tetrahydro-7-hydroxy-9-methoxy-3,4-dioxocyclopenta[c][1]benzopyran-6-acetaldehyde (R09413). Catalysed by aflatoxin B1 aldehyde reductase: 129045240, 129045242, 129045249.
  alpha-(1,2-Dihydroxyethyl)-1,2,3,4-tetrahydro-7-hydroxy-9-methoxy-3,4-dioxocyclopenta[c][1]benzopyran-6-acetaldehyde <=> 6-[2,3-Dihydroxy-1-(hydroxymethyl)propyl]-1,2-dihydro-7-hydroxy-9-methoxy-cyclopenta[c][1]benzopyran-3,4-dione (R09415). Catalysed by aflatoxin B1 aldehyde reductase: 129045240, 129045242, 129045249.
  7,12-Dimethylbenz[a]anthracene => 1a,11b-Dihydro-4,9-dimethylbenz[a]anthra[3,4-b]oxirene. 7,12-Dimethylbenz[a]anthracene + Oxygen + NADPH + H+ <=> 1a,11b-Dihydro-4,9-dimethylbenz[a]anthra[3,4-b]oxirene + H2O + NADP+ (R09416, EC 1.14.14.1). Catalysed by cytochrome P450 family 1 subfamily B1: CYP1B1.
  1a,11b-Dihydro-4,9-dimethylbenz[a]anthra[3,4-b]oxirene => trans-3,4-Dihydro-3,4-dihydroxy-7,12-dimethylbenz[a]anthracene. 1a,11b-Dihydro-4,9-dimethylbenz[a]anthra[3,4-b]oxirene + H2O <=> trans-3,4-Dihydro-3,4-dihydroxy-7,12-dimethylbenz[a]anthracene (R09417, EC 3.3.2.9). Catalysed by microsomal epoxide hydrolase: EPHX1, 129044281.
  trans-3,4-Dihydro-3,4-dihydroxy-7,12-dimethylbenz[a]anthracene => (1aalpha,2beta,3alpha,11calpha)-1a,2,3,11c-Tetrahydro-6,11-dimethylbenzo[6,7]phenanthro[3,4-b]oxirene-2,3-diol. trans-3,4-Dihydro-3,4-dihydroxy-7,12-dimethylbenz[a]anthracene + Oxygen + NADPH + H+ <=> (1aalpha,2beta,3alpha,11calpha)-1a,2,3,11c-Tetrahydro-6,11-dimethylbenzo[6,7]phenanthro[3,4-b]oxirene-2,3-diol + H2O + NADP+ (R09418, EC 1.14.14.1). Catalysed by cytochrome P450 family 1 subfamily A1: CYP1A1; cytochrome P450 family 1 subfamily B1: CYP1B1.
  4-(N-Nitrosomethylamino)-1-(3-pyridyl)-1-butanone => 4-(Methylnitrosamino)-1-(3-pyridyl)-1-butanol. 4-(N-Nitrosomethylamino)-1-(3-pyridyl)-1-butanone + NADPH + H+ <=> 4-(Methylnitrosamino)-1-(3-pyridyl)-1-butanol + NADP+ (R09420, EC 1.1.1.146, 1.1.1.184, 1.3.1.20). Catalysed by carbonyl reductase 1: CBR1 (129022423); carbonyl reductase 3: CBR3 (129022424); 20alpha/3alpha-hydroxysteroid dehydrogenase / dihydrodiol dehydrogenase: 129006867, 129006872; corticosteroid 11-beta-dehydrogenase isozyme 1: HSD11B1L (129019827), HSD11B1 (129029953).
  4-(Methylnitrosamino)-1-(3-pyridyl)-1-butanol => 1-(Methylnitrosoamino)-4-(3-pyridinyl)-1,4-butanediol. 4-(Methylnitrosamino)-1-(3-pyridyl)-1-butanol + Oxygen + NADPH + H+ <=> 1-(Methylnitrosoamino)-4-(3-pyridinyl)-1,4-butanediol + H2O + NADP+ (R09424, EC 1.14.14.1, 1.14.14.-). Catalysed by cytochrome P450 family 2 subfamily A6: 129019418; cytochrome P450 family 2 subfamily A13: 129020009.
  4-(Methylnitrosamino)-1-(3-pyridyl)-1-butanol => alpha-[3-[(Hydroxymethyl)nitrosoamino]propyl]-3-pyridinemethanol. 4-(Methylnitrosamino)-1-(3-pyridyl)-1-butanol + Oxygen + NADPH + H+ <=> alpha-[3-[(Hydroxymethyl)nitrosoamino]propyl]-3-pyridinemethanol + H2O + NADP+ (R09425, EC 1.14.14.1, 1.14.14.-). Catalysed by cytochrome P450 family 2 subfamily A6: 129019418; cytochrome P450 family 2 subfamily A13: 129020009.
  Links 4-(Methylnitrosamino)-1-(3-pyridyl)-1-butanol and 4-(Methylnitrosamino)-1-(3-pyridyl)-1-butanol glucuronide. 4-(Methylnitrosamino)-1-(3-pyridyl)-1-butanol + UDP-glucuronate <=> 4-(Methylnitrosamino)-1-(3-pyridyl)-1-butanol glucuronide + UDP (R09426, EC 2.4.1.17). Catalysed by glucuronosyltransferase: 129031206, 129031627, 129032058, 134739304, 134739315, UGT2B4, 134739319, UGT2B17, 134739428, 134739429, 134739430, 134739431, 134739432, 134739433.
  Links 4-(Methylnitrosamino)-1-(3-pyridyl)-1-butanol and NNAL-N-glucuronide. 4-(Methylnitrosamino)-1-(3-pyridyl)-1-butanol + UDP-glucuronate <=> NNAL-N-glucuronide + UDP (R09427, EC 2.4.1.17). Catalysed by glucuronosyltransferase: 129031206, 129031627, 129032058, 134739304, 134739315, UGT2B4, 134739319, UGT2B17, 134739428, 134739429, 134739430, 134739431, 134739432, 134739433.
  4-(N-Nitrosomethylamino)-1-(3-pyridyl)-1-butanone => 4-[(Hydroxymethyl)nitrosoamino]-1-(3-pyridinyl)-1-butanone. 4-(N-Nitrosomethylamino)-1-(3-pyridyl)-1-butanone + Oxygen + NADPH + H+ <=> 4-[(Hydroxymethyl)nitrosoamino]-1-(3-pyridinyl)-1-butanone + H2O + NADP+ (R09421, EC 1.14.14.1, 1.14.14.-). Catalysed by cytochrome P450 family 2 subfamily E1: CYP2E1; cytochrome P450 family 2 subfamily A6: 129019418; cytochrome P450 family 2 subfamily A13: 129020009; cytochrome P450 family 2 subfamily D6: 129023327, 129023330.
  4-(N-Nitrosomethylamino)-1-(3-pyridyl)-1-butanone => 4-Hydroxy-4-(methylnitrosoamino)-1-(3-pyridinyl)-1-butanone. 4-(N-Nitrosomethylamino)-1-(3-pyridyl)-1-butanone + Oxygen + NADPH + H+ <=> 4-Hydroxy-4-(methylnitrosoamino)-1-(3-pyridinyl)-1-butanone + H2O + NADP+ (R09423, EC 1.14.14.1, 1.14.14.-). Catalysed by cytochrome P450 family 1 subfamily A1: CYP1A1; cytochrome P450 family 2 subfamily A6: 129019418; cytochrome P450 family 2 subfamily A13: 129020009; cytochrome P450 family 3 subfamily A4: CYP3A4.
  7,12-Dimethylbenz[a]anthracene => 7-Hydroxymethyl-12-methylbenz[a]anthracene. 7,12-Dimethylbenz[a]anthracene + Oxygen + NADPH + H+ <=> 7-Hydroxymethyl-12-methylbenz[a]anthracene + H2O + NADP+ (R09441, EC 1.14.14.-). Catalysed by cytochrome P450 family 2 subfamily B6: 129020761, 129020845.
  7-Hydroxymethyl-12-methylbenz[a]anthracene => 7-Hydroxymethyl-12-methylbenz[a]anthracene sulfate. 7-Hydroxymethyl-12-methylbenz[a]anthracene + 3'-Phosphoadenylyl sulfate <=> 7-Hydroxymethyl-12-methylbenz[a]anthracene sulfate + Adenosine 3',5'-bisphosphate (R09444, EC 2.8.2.14). Catalysed by bile-salt sulfotransferase: SULT2A1 (129020856).
  7,12-Dimethylbenz[a]anthracene => 7,12-Dimethylbenz[a]anthracene 5,6-oxide. 7,12-Dimethylbenz[a]anthracene + Oxygen + NADPH + H+ <=> 7,12-Dimethylbenz[a]anthracene 5,6-oxide + H2O + NADP+ (R09442, EC 1.14.14.1). Catalysed by cytochrome P450 family 1 subfamily A1: CYP1A1; cytochrome P450 family 1 subfamily B1: CYP1B1.
  7,12-Dimethylbenz[a]anthracene 5,6-oxide => trans-5,6-Dihydro-5,6-dihydroxy-7,12-dimethylbenz[a]anthracene. 7,12-Dimethylbenz[a]anthracene 5,6-oxide + H2O <=> trans-5,6-Dihydro-5,6-dihydroxy-7,12-dimethylbenz[a]anthracene (R09443, EC 3.3.2.9). Catalysed by microsomal epoxide hydrolase: EPHX1, 129044281.
